# Protein biosynthesis > ribosome biogenesis > large ribosomal subunit (LSU) > LSU processome > pre-60S ribosomal subunit nuclear export > ATP-dependent export factor (MDN1)

Organism: Manihot esculenta
Source: MapMan bin assignment (MapMan store resource 540)

Genes assigned to this bin (1):
- LOC110613911 (midasin)

Identifier: 17.1.2.2.2.4
Parent bin: Protein biosynthesis > ribosome biogenesis > large ribosomal subunit (LSU) > LSU processome > pre-60S ribosomal subunit nuclear export
